Organism: Kalanchoe laxiflora
Source: KlaxifloraCyc enzyme list, placed on PMN pathways by enzyme name (computationally predicted pathway/genome database)

Reactions in order:
1. ATP + D-myo-inositol 1,3,4,5,6-pentakisphosphate => ADP + phytate + H+ (EC 2.7.1.158)
   enzyme: inositol-1,3,4,5,6-pentakisphosphate 2-kinase, encoded by Kalax.0227s0015, Kalax.0016s0034, Kalax.0070s0036, Kalax.0041s0126, Kalax.0230s0058, Kalax.1048s0006, Kalax.0346s0006, Kalax.0255s0009, Kalax.0028s0109, Kalax.0008s0124
2. ATP + phytate => ADP + 1D-myoinositol 5-diphosphate 1,2,3,4,6-pentakisphosphate (EC 2.7.4.21)
   enzyme: inositol hexakisphosphate kinase, encoded by Kalax.0125s0042, Kalax.0055s0075
3. 1D-myoinositol 5-diphosphate 1,2,3,4,6-pentakisphosphate + ATP => 3,5-bisdiphosphoinositol-1D-myo-inositol 2,3,4,6-tetrakisphosphate + ADP (EC 2.7.4.24)
   no enzyme is linked to this step in the database
4. ATP + phytate => ADP + 1D-myo-inositol 1-diphosphate 2,3,4,5,6-pentakisphosphate (EC 2.7.4.24)
   enzyme: inositol hexakisphosphate 1-kinase, encoded by Kalax.0125s0042, Kalax.0055s0075
   follows step 1
5. 1D-myo-inositol 1-diphosphate 2,3,4,5,6-pentakisphosphate + ATP => 1D-myo-inositol 1,5-bis(diphosphate) 2,3,4,6-tetrakisphosphate + ADP (EC 2.7.4.21, 2.7.4.24)
   enzyme: 1-diphosphoinositol pentakisphosphate 5-kinase, encoded by Kalax.0125s0042, Kalax.0055s0075
6. ATP + phytate + H+ => ADP + 1D-myo-inositol 3-diphosphate 1,2,4,5,6-pentakisphosphate (EC 2.7.4)
   no enzyme is linked to this step in the database
   follows step 1
7. 1D-myo-inositol 3-diphosphate 1,2,4,5,6-pentakisphosphate + ATP => 3,5-bisdiphosphoinositol-1D-myo-inositol 2,3,4,6-tetrakisphosphate + ADP + H+ (EC 2.7.4.24)
   no enzyme is linked to this step in the database
8. 1D-myoinositol 5-diphosphate 1,2,3,4,6-pentakisphosphate + ATP => 1D-myo-inositol 1,5-bis(diphosphate) 2,3,4,6-tetrakisphosphate + ADP (EC 2.7.4.24)
   enzyme: 5-diphosphoinositol-pentakisphosphate 1-kinase, encoded by Kalax.0125s0042, Kalax.0055s0075
   follows step 2
9. ATP + D-myo-inositol 1,3,4,5,6-pentakisphosphate => a diphospho-1D-myo-inositol tetrakisphosphate + ADP (EC 2.7.1)
   no enzyme is linked to this step in the database

Genes (12): Kalax.0227s0015, Kalax.0016s0034, Kalax.0070s0036, Kalax.0041s0126, Kalax.0230s0058, Kalax.1048s0006, Kalax.0346s0006, Kalax.0255s0009, Kalax.0028s0109, Kalax.0008s0124, Kalax.0125s0042, Kalax.0055s0075

The pathway described above is: inositol diphosphates biosynthesis

Identifier: PWY-6369
Synonyms: diphosphorylated inositol polyphosphates biosynthesis; inositol pyrophosphates biosynthesis
Pathway class: Cyclitol Biosynthesis
Evidence in the reference record: computational

Summary (from the reference record of this pathway):
In the early 1990s, two groups working independently discovered a novel subgroup of the inositol phosphate signaling family in which diphosphate groups are added to D-myo-inositol 1,3,4,5,6-pentakisphosphate and 1D-myo-inositol 1,2,3,4,5,6-hexakisphosphate [PMID 8440693, 8382679], forming compounds that are now known as "inositol pyrophosphates" or "diphosphoinositol polyphosphates" [PMID 16429326]. These molecules have been reported to be involved in the regulation of vesicle trafficking [PMID 12391334], transcription [PMID 12828642], chemotaxis [PMID 13678580], telomere maintenance [PMID 15561716, 15665079], apoptosis [PMID 15533939, 11337497], and DNA repair [PMID 11851397], and to mediate environmental stress responses [PMID 11956213, 15316027, 15342793, 15936174].

The concentration of the molecules appear to be tightly regulated with an extremely rapid turnover [PMID 19326391]. By inhibiting the enzymes that remove the pyrophosphate groups (encoded by NUDT3, NUDT4, NUDT10 and NUDT11) it was possible to calculate that their cellular pools were normally turning over at least 10 times every 40 min [PMID 8343137].

The pathway that leads to the biosynthesis of inositol pyrophosphates has been illucidated. Two main classes of enzymes are involved in yeast and mammals: 5-kinases (encoded in mammals by IP6K1, IP6K2 and IP6K3, and in yeast by KcsI) [PMID 10574768, 11502751] and 1/3 kinases (encoded in mammals by PPIP5K1 and PPIP5K2 and in yeast by Vip1) [PMID 17412958, 18981179].

All of these enzymes can phosphorylate 1D-myo-inositol 1,2,3,4,5,6-hexakisphosphate, generating either 1D-myoinositol 5-diphosphate 1,2,3,4,6-pentakisphosphate (in the case of IP6K) or a mixture of 1D-myo-inositol 1-diphosphate 2,3,4,5,6-pentakisphosphate and 1D-myo-inositol 3-diphosphate 1,2,4,5,6-pentakisphosphate (in the case of PPIP5K). These compounds, which contain a single pyrophosphate, are also known simply as InsP7. In addition, each enzyme class can continue to phosphorylate the product of the other enzyme class, resulting in a mixture of 1D-myo-inositol 1,5-bis(diphosphate) 2,3,4,6-tetrakisphosphate and 3,5-bisdiphosphoinositol-1D-myo-inositol 2,3,4,6-tetrakisphosphate, also known as InsP8 [PMID 18981179].

Another inositol pyrophosphate that is found in cells is a diphospho-1D-myo-inositol tetrakisphosphate, whose exact stereomeric structure has not been defined yet. This compound is synthesized from D-myo-inositol 1,3,4,5,6-pentakisphosphate by the three IP6K [PMID 10827188], as well as the inositol 1,3,4,6-tetrakisphosphate 5-kinase (IPMK) [PMID 11226235].
